Proline degradation in Mannheimia haemolytica M42548

Genome GCF_000376645.1 (Gammaproteobacteria); 2 of 2 orthologous groups present.

- AdhE, Succinate-semialdehyde dehydrogenase (COG1012; EC 1.2.1.16): MHH_RS16855 (WP_015484500.1, 481 aa), MHH_RS17630 (WP_006250007.1, 483 aa), MHH_RS17640 (WP_006253486.1, 503 aa), MHH_RS26455 (WP_006253586.1, 869 aa)
- PutA, Proline dehydrogenase (COG0506; EC 1.5.5.2): MHH_RS17970 (WP_015484461.1, 1199 aa)
